PGSC0003DMG400025969 targets
Solanum tuberosum, PlantRegMap

Method: promoter motif matches that lie in conserved elements or pass the FunTFBS conservation filter

Targets with a functional binding site (FunTFBS) (6):
PGSC0003DMG400002818, PGSC0003DMG400003448, PGSC0003DMG400016013, PGSC0003DMG400021569, PGSC0003DMG400029121, PGSC0003DMG400031276

Targets with a motif in a conserved element (15):
PGSC0003DMG400003798, PGSC0003DMG400004962, PGSC0003DMG400010289, PGSC0003DMG400011223, PGSC0003DMG400013656, PGSC0003DMG400022143, PGSC0003DMG400022454, PGSC0003DMG400024670, PGSC0003DMG400026186, PGSC0003DMG400030348, PGSC0003DMG400031049, PGSC0003DMG400031864, PGSC0003DMG400037196, PGSC0003DMG401002797, PGSC0003DMG402007173
